DUMP biosynthesis in Sphingobium cloacae

Class: Pyrimidine metabolism. Proteins placed by automatic annotation (unreviewed entries).

Sub-pathway: dUMP from dCTP (dUTP route)
Step 1 of 2: dCTP deaminase (EC 3.5.4.13). Genes: dcd (SCLO_1010050, A0A1E1F0L8)
  dCTP + H2O + H(+) = dUTP + NH4(+) [RHEA:22680]
Step 2 of 2: dUTP diphosphatase (EC 3.6.1.23). Genes: dut (SCLO_1032890, A0A1E1F741)
  dUTP + H2O = dUMP + diphosphate + H(+) [RHEA:10248]
